Amino acid metabolism > degradation > gamma-aminobutyrate (GABA) > gamma-hydroxybutyrate formation
Malus domestica, MapMan bin assignment (PLAZA 5.0)

Identifier: 4.2.2.3
Parent bin: Amino acid metabolism > degradation > gamma-aminobutyrate (GABA)
Child terms with annotated genes: Amino acid metabolism > degradation > gamma-aminobutyrate (GABA) > gamma-hydroxybutyrate formation > bifunctional gamma-hydroxybutyrate dehydrogenase and glyoxylate reductase (2)

Amino acid metabolism > degradation > gamma-aminobutyrate (GABA) > gamma-hydroxybutyrate formation > bifunctional gamma-hydroxybutyrate dehydrogenase and glyoxylate reductase (2):
- MD09G1191900
- MD14G1000800
